Protoheme biosynthesis in Ladona fulva

Class: Porphyrin-containing compound metabolism. Proteins placed by automatic annotation (unreviewed entries).

Sub-pathway: protoheme from protoporphyrin-IX
Step 1 of 1: protoporphyrin ferrochelatase (EC 4.98.1.1). Genes: J437_LFUL011673 (A0A8K0P562)
  heme b + 2 H(+) = protoporphyrin IX + Fe(2+) [RHEA:22584]
